S-adenosyl-L-methionine biosynthesis in Tetradesmus obliquus

Class: Amino-acid biosynthesis. Proteins placed by automatic annotation (unreviewed entries).

Sub-pathway: S-adenosyl-L-methionine from L-methionine
Step 1 of 1: methionine adenosyltransferase (EC 2.5.1.6). Genes: BQ4739_LOCUS11935 (A0A383W3Y0)
  L-methionine + ATP + H2O = S-adenosyl-L-methionine + phosphate + diphosphate [RHEA:21080]
